Tetracycline biosynthesis in Exiguobacterium sp. (strain ATCC BAA-1283 / AT1b)
Subsystem of Path2Models BMID000000141857, a genome-scale metabolic model of Exiguobacterium sp. (strain ATCC BAA-1283 / AT1b). It holds 1 reaction and 4 genes.
The model assigns no subsystems; reactions are grouped by the KEGG pathway of their KEGG reaction, so a group may be only a fragment of its pathway. Arrows are two-way because the pipeline did not curate directions.

reaction | equation | compartment | EC | gene rule | PMID
Acetyl-CoA:carbon-dioxide ligase (ADP-forming) | H(+) + malonyl-CoA(5-) + ADP + phosphate <=> acetyl-CoA(4-) + ATP + bicarbonate | intracellular | 6.4.1.2 | EAT1b_0524 or EAT1b_0525 or EAT1b_0671 or EAT1b_0672 | -

Genes: EAT1b_0524, EAT1b_0525, EAT1b_0671, EAT1b_0672